Nitrogen metabolism - Sinorhizobium chiapasense
KEGG pathway schp00910
Organism: Sinorhizobium chiapasense (Prokaryotes > Bacteria > Alphaproteobacteria > Sinorhizobium)
The steps and any description are KEGG's general ones. This genome's genes are matched to them by orthology.
Class: Metabolism > Energy metabolism

[Denitrification, nitrate => nitrogen (module M00529, complete in this genome)]
1) Nitrate <=> Nitrite. Nitrite + Acceptor + H2O <=> Nitrate + Reduced acceptor (R00798, EC 1.7.99.-). Catalysed by assimilatory nitrate reductase catalytic subunit: RB548_31340; nitrate reductase (cytochrome): napA (RB548_31985); nitrate reductase (cytochrome), electron transfer subunit: RB548_31980.
Alternative to step 1: Nitrate => Nitrite. 2 Ferrocytochrome + Nitrate <=> 2 Ferricytochrome + Nitrite + H2O (R03071, EC 1.9.6.1). Catalysed by nitrate reductase (cytochrome): napA.
2) Nitrite => Nitric oxide. Nitric oxide + H2O + Ferricytochrome c <=> Nitrite + Ferrocytochrome c + H+ (R00783, EC 1.7.2.1). Catalysed by nitrite reductase (NO-forming): nirK (RB548_31850). Alternatively: Nitric oxide + H2O + Oxidized azurin <=> Nitrite + Reduced azurin + H+ (R00785, EC 1.7.2.1). Catalysed by nitrite reductase (NO-forming): nirK.
3) Nitric oxide => Nitrous oxide. 2 Nitric oxide + 2 Ferrocytochrome c + 2 H+ <=> Nitrous oxide + 2 Ferricytochrome c + H2O (R00294, EC 1.7.2.5). Catalysed by nitric oxide reductase subunit C: RB548_31915; nitric oxide reductase subunit B: RB548_31910.
4) Nitrous oxide => Nitrogen. Nitrogen + 2 Ferricytochrome c + H2O <=> Nitrous oxide + 2 Ferrocytochrome c + 2 H+ (R02804, EC 1.7.2.4). Catalysed by nitrous-oxide reductase: nosZ (RB548_28065).

[Assimilatory nitrate reduction, nitrate => ammonia (module M00531, complete in this genome)]
1) Nitrate <=> Nitrite. Reaction R00798 (RB548_31340, napA, RB548_31980), as in step 1 of module M00529.
2) Nitrite => Ammonia. Ammonia + 3 NAD+ + 2 H2O <=> Nitrite + 3 NADH + 3 H+ (R00787, EC 1.7.1.4). Catalysed by nitrite reductase [NAD(P)H] small subunit: nirD (RB548_31335); nitrite reductase [NAD(P)H] large subunit: nirB (RB548_31330). Alternatively: Ammonia + 3 NADP+ + 2 H2O <=> Nitrite + 3 NADPH + 3 H+ (R00789, EC 1.7.1.4). Catalysed by nitrite reductase [NAD(P)H] small subunit: nirD; nitrite reductase [NAD(P)H] large subunit: nirB.

[Further reactions]
Nitrogen => Ammonia. 16 ATP + Nitrogen + 8 Reduced ferredoxin + 8 H+ + 16 H2O <=> 16 Orthophosphate + 16 ADP + 8 Oxidized ferredoxin + 2 Ammonia + Hydrogen (R05185, EC 1.18.6.1). Catalysed by nitrogenase molybdenum-iron protein alpha chain: nifD (RB548_24130); nitrogenase iron protein NifH: nifH (RB548_24135); nitrogenase molybdenum-iron protein beta chain: nifK (RB548_24125).
Ammonia => L-Glutamine. ATP + L-Glutamate + Ammonia <=> ADP + Orthophosphate + L-Glutamine (R00253, EC 6.3.1.2). Catalysed by glutamine synthetase: RB548_01670, glnA (RB548_07285), RB548_12720, RB548_26350.
L-Glutamate <=> Ammonia. L-Glutamate + NAD+ + H2O <=> 2-Oxoglutarate + Ammonia + NADH + H+ (R00243, EC 1.4.1.2). Catalysed by glutamate dehydrogenase: RB548_18340.
L-Glutamate <=> Ammonia. L-Glutamate + NADP+ + H2O <=> 2-Oxoglutarate + Ammonia + NADPH + H+ (R00248, EC 1.4.1.13). Catalysed by glutamate synthase (NADPH) large chain: gltB (RB548_15785); glutamate synthase (NADPH) small chain: RB548_15780.
L-Glutamine => L-Glutamate. 2 L-Glutamate + NADP+ <=> L-Glutamine + 2-Oxoglutarate + NADPH + H+ (R00114, EC 1.4.1.13). Catalysed by glutamate synthase (NADPH) large chain: gltB; glutamate synthase (NADPH) small chain: RB548_15780.
CO2 => HCO3-. HCO3- + H+ <=> CO2 + H2O (R10092, EC 4.2.1.1). Catalysed by carbonic anhydrase: RB548_18330; carbonic anhydrase: RB548_24205; carbonic anhydrase: RB548_08775.
2-Nitropropane => Nitrite. Ethylnitronate + Oxygen + Reduced FMN <=> Acetaldehyde + Nitrite + FMN + H2O (R00025, EC 1.13.12.16). Catalysed by nitronate monooxygenase: RB548_00690, RB548_28725.

[Other genes on the map]
RB548_31315: CmpA/NrtA family ABC transporter substrate-binding protein [K15576]
RB548_31320: ABC transporter permease [K15577]
RB548_31325: nitrate ABC transporter ATP-binding protein [K15578; EC 7.3.2.4]

[Modules complete in this genome]
Denitrification, nitrate => nitrogen (M00529)
Assimilatory nitrate reduction, nitrate => ammonia (M00531)
Nitrogen fixation, nitrogen => ammonia (M00175)
